Efferocytosis - Paragemmobacter aquarius
KEGG pathway geh04148
Organism: Paragemmobacter aquarius (Prokaryotes > Bacteria > Alphaproteobacteria > Paragemmobacter)
The steps and any description are KEGG's general ones. This genome's genes are matched to them by orthology.
Class: Cellular Processes > Transport and catabolism

Genes:
* rocF (HYN69_09340): arginase [K01476; EC 3.5.3.1]
* HYN69_07300: ornithine decarboxylase [K01581; EC 4.1.1.17]
* petA (HYN69_16400): ubiquinol-cytochrome c reductase iron-sulfur subunit [K00411; EC 7.1.1.8]
